UMP biosynthesis via de novo pathway in Qipengyuania gaetbuli

Class: Pyrimidine metabolism. Proteins placed by automatic annotation (unreviewed entries).

Sub-pathway: (S)-dihydroorotate from bicarbonate
Step 1 of 3: carbamoyl-phosphate synthase (glutamine-hydrolyzing) (EC 6.3.5.5); glutaminase (EC 3.5.1.2). Genes: carA (GRI42_04760, A0A844XYA4)
  hydrogencarbonate + L-glutamine + 2 ATP + H2O = carbamoyl phosphate + L-glutamate + 2 ADP + phosphate + 2 H(+) [RHEA:18633]
  L-glutamine + H2O = L-glutamate + NH4(+) [RHEA:15889]
Step 1 of 3: carbamoyl-phosphate synthase (glutamine-hydrolyzing) (EC 6.3.5.5); carbamoyl-phosphate synthase (ammonia) (EC 6.3.4.16). Genes: carB (GRI42_04755, A0A844XZU2)
  hydrogencarbonate + L-glutamine + 2 ATP + H2O = carbamoyl phosphate + L-glutamate + 2 ADP + phosphate + 2 H(+) [RHEA:18633]
  hydrogencarbonate + NH4(+) + 2 ATP = carbamoyl phosphate + 2 ADP + phosphate + 2 H(+) [RHEA:18029]
Step 2 of 3: aspartate carbamoyltransferase (EC 2.1.3.2). Genes: pyrB (GRI42_08665, A0A844Y219)
  carbamoyl phosphate + L-aspartate = N-carbamoyl-L-aspartate + phosphate + H(+) [RHEA:20013]
Step 3 of 3: dihydroorotase (EC 3.5.2.3). Genes: pyrC (GRI42_07280, A0A844Y178)
  (S)-dihydroorotate + H2O = N-carbamoyl-L-aspartate + H(+) [RHEA:24296]

Sub-pathway: orotate from (S)-dihydroorotate (quinone route)
Step 1 of 1: dihydroorotate dehydrogenase (quinone) (EC 1.3.5.2). Genes: pyrD (GRI42_11240, A0A844Y0W8)
  (S)-dihydroorotate + a quinone = orotate + a quinol [RHEA:30187]

Sub-pathway: UMP from orotate
Step 1 of 2: orotate phosphoribosyltransferase (EC 2.4.2.10). Genes: pyrE (GRI42_07395, A0A844XZW9)
  orotidine 5'-phosphate + diphosphate = orotate + 5-phospho-alpha-D-ribose 1-diphosphate [RHEA:10380]
Step 2 of 2: orotidine-5'-phosphate decarboxylase (EC 4.1.1.23). Genes: pyrF (GRI42_02905, A0A844XY34)
  orotidine 5'-phosphate + H(+) = UMP + CO2 [RHEA:11596]
